A KEGG organism pathway
Organism: Mycobacterium dioxanotrophicus (Prokaryotes > Bacteria > Actinomycetota > Mycobacterium)
Genes are placed on KEGG's reference pathway by orthology. The organism may not use every step.

Reaction sequence 1 (genes listed for only part of it)
(1) trans-Cinnamate => cis-3-(3-Carboxyethenyl)-3,5-cyclohexadiene-1,2-diol. trans-Cinnamate + Oxygen + NADH + H+ <=> cis-3-(3-Carboxyethenyl)-3,5-cyclohexadiene-1,2-diol + NAD+ (R06783, EC 1.14.12.19). Catalysed by 3-phenylpropionate/trans-cinnamate dioxygenase ferredoxin reductase component: BTO20_15715; 3-phenylpropionate/trans-cinnamate dioxygenase ferredoxin component: BTO20_34020.
(2) cis-3-(3-Carboxyethenyl)-3,5-cyclohexadiene-1,2-diol => trans-2,3-Dihydroxycinnamate. Reaction R06785. No gene is listed for this step.
(3) From the substrate of step 1: trans-Cinnamate => trans-3-Hydroxycinnamate. Reaction R06781. No gene is listed for this step.
(4) trans-3-Hydroxycinnamate => trans-2,3-Dihydroxycinnamate. trans-3-Hydroxycinnamate + Oxygen + NADH + H+ <=> trans-2,3-Dihydroxycinnamate + H2O + NAD+ (R06787, EC 1.14.13.127). Catalysed by 3-(3-hydroxy-phenyl)propionate hydroxylase: BTO20_10355, BTO20_24350, BTO20_24700.
(5) trans-2,3-Dihydroxycinnamate => 2-Hydroxy-6-ketononatrienedioate. trans-2,3-Dihydroxycinnamate + Oxygen <=> 2-Hydroxy-6-ketononatrienedioate (R06788, EC 1.13.11.16). Catalysed by 2,3-dihydroxyphenylpropionate 1,2-dioxygenase: mhpB (BTO20_10360).
(6) 2-Hydroxy-6-ketononatrienedioate => 2-Hydroxy-2,4-pentadienoate. 2-Hydroxy-6-ketononatrienedioate + H2O <=> 2-Hydroxy-2,4-pentadienoate + Fumarate (R06789, EC 3.7.1.14). Catalysed by 2-hydroxy-6-oxonona-2,4-dienedioate hydrolase: BTO20_10350, BTO20_10645.
(7) 2-Hydroxy-2,4-pentadienoate => 4-Hydroxy-2-oxopentanoate. 2-Hydroxy-2,4-pentadienoate + H2O <=> 4-Hydroxy-2-oxopentanoate (R02601, EC 4.2.1.80). Catalysed by 2-keto-4-pentenoate hydratase: BTO20_31200, BTO20_21710.
(8) 4-Hydroxy-2-oxopentanoate => Acetaldehyde. Acetaldehyde + Pyruvate <=> 4-Hydroxy-2-oxopentanoate (R00750, EC 4.1.3.39). Catalysed by 4-hydroxy 2-oxovalerate aldolase: BTO20_24365, BTO20_31190.
(9) Acetaldehyde <=> Acetyl-CoA. Acetaldehyde + CoA + NAD+ <=> Acetyl-CoA + NADH + H+ (R00228, EC 1.2.1.10). Catalysed by acetaldehyde dehydrogenase: BTO20_24360, BTO20_31195.

Further reactions
* 2-(1,2-Epoxy-1,2-dihydrophenyl)acetyl-CoA <=> 2-Oxepin-2(3H)-ylideneacetyl-CoA (R09837, EC 5.3.3.18). Catalysed by 2-(1,2-epoxy-1,2-dihydrophenyl)acetyl-CoA isomerase: BTO20_24210, BTO20_13255, BTO20_25785.
* 3-Oxo-5,6-dehydrosuberyl-CoA => 5-Carboxy-2-pentenoyl-CoA. 3-Oxo-5,6-dehydrosuberyl-CoA + CoA <=> 5-Carboxy-2-pentenoyl-CoA + Acetyl-CoA (R09839, EC 2.3.1.223). Catalysed by 2-(1,2-epoxy-1,2-dihydrophenyl)acetyl-CoA isomerase: BTO20_24210, BTO20_13255, BTO20_25785.
* 5-Carboxy-2-pentenoyl-CoA => (3S)-3-Hydroxyadipyl-CoA. 5-Carboxy-2-pentenoyl-CoA + H2O <=> (3S)-3-Hydroxyadipyl-CoA (R06942, EC 4.2.1.17). Catalysed by enoyl-CoA hydratase: BTO20_08110, BTO20_11110, BTO20_18375, BTO20_23770.
* (3S)-3-Hydroxyadipyl-CoA => 3-Oxoadipyl-CoA. (3S)-3-Hydroxyadipyl-CoA + NAD+ <=> 3-Oxoadipyl-CoA + NADH + H+ (R06941, EC 1.1.1.157). Catalysed by 3-hydroxybutyryl-CoA dehydrogenase: BTO20_04890, BTO20_27225.
* 3-(2,3-Dihydroxyphenyl)propanoate => 2-Hydroxy-6-oxonona-2,4-diene-1,9-dioate. 3-(2,3-Dihydroxyphenyl)propanoate + Oxygen <=> 2-Hydroxy-6-oxonona-2,4-diene-1,9-dioate (R04376, EC 1.13.11.16). Catalysed by 2,3-dihydroxyphenylpropionate 1,2-dioxygenase: mhpB.
* 2-Hydroxy-6-oxonona-2,4-diene-1,9-dioate => Succinate + 2-Hydroxy-2,4-pentadienoate. 2-Hydroxy-2,4-pentadienoate + Succinate <=> 2-Hydroxy-6-oxonona-2,4-diene-1,9-dioate + H2O (R02603, EC 3.7.1.14). Catalysed by 2-hydroxy-6-oxonona-2,4-dienedioate hydrolase: BTO20_10350, BTO20_10645.
* 3-(3-Hydroxyphenyl)propanoic acid => 3-(2,3-Dihydroxyphenyl)propanoate. 3-(3-Hydroxyphenyl)propanoic acid + Oxygen + NADH + H+ <=> 3-(2,3-Dihydroxyphenyl)propanoate + H2O + NAD+ (R06786, EC 1.14.13.127). Catalysed by 3-(3-hydroxy-phenyl)propionate hydroxylase: BTO20_10355, BTO20_24350, BTO20_24700.
* Phenylpropanoate => cis-3-(Carboxy-ethyl)-3,5-cyclo-hexadiene-1,2-diol. Phenylpropanoate + Oxygen + NADH + H+ <=> cis-3-(Carboxy-ethyl)-3,5-cyclo-hexadiene-1,2-diol + NAD+ (R06782, EC 1.14.12.19). Catalysed by 3-phenylpropionate/trans-cinnamate dioxygenase ferredoxin reductase component: BTO20_15715; 3-phenylpropionate/trans-cinnamate dioxygenase ferredoxin component: BTO20_34020.
* Phenylpyruvate <=> L-Phenylalanine. L-Phenylalanine + 2-Oxoglutarate <=> Phenylpyruvate + L-Glutamate (R00694, EC 2.6.1.1, 2.6.1.9). Catalysed by aspartate aminotransferase: BTO20_00360; histidinol-phosphate aminotransferase: BTO20_14745, BTO20_13190, BTO20_17895, BTO20_02590, BTO20_28135.
* D-Phenylalanine => Phenylpyruvate. D-Phenylalanine + H2O + Quinone <=> Phenylpyruvate + Ammonia + Hydroquinone (R01374, EC 1.4.5.1). Catalysed by D-amino-acid dehydrogenase: BTO20_02930, BTO20_07915.
* Phenylpyruvate => 2-Hydroxyphenylacetate. Phenylpyruvate + Oxygen <=> 2-Hydroxyphenylacetate + CO2 (R01372, EC 1.13.11.27). Catalysed by 4-hydroxyphenylpyruvate dioxygenase: BTO20_12710.
* Phenylacetaldehyde <=> Phenylacetic acid. Phenylacetaldehyde + NAD+ + H2O <=> Phenylacetic acid + NADH + H+ (R02536, EC 1.2.1.39). Catalysed by phenylacetaldehyde dehydrogenase: BTO20_38210, BTO20_29525, BTO20_25510, BTO20_37260, BTO20_25715.
* 2-Phenylacetamide => Phenylacetic acid. 2-Phenylacetamide + H2O <=> Phenylacetic acid + Ammonia (R02540, EC 3.5.1.4). Catalysed by amidase: BTO20_26885, BTO20_25125, BTO20_22895, BTO20_12430, amiE (BTO20_28080), BTO20_36110, BTO20_00320.
* L-Phenylalanine => 2-Phenylacetamide. L-Phenylalanine + Oxygen <=> 2-Phenylacetamide + CO2 (R00698, EC 1.11.1.21). Catalysed by catalase-peroxidase: BTO20_29785, BTO20_02385, BTO20_32400.
* L-Phenylalanine => Phenethylamine. L-Phenylalanine <=> Phenethylamine + CO2 (R00699, EC 4.1.1.28). Catalysed by aromatic-L-amino-acid/L-tryptophan decarboxylase: BTO20_16255.
* Phenethylamine <=> Phenylacetaldehyde. Phenethylamine + Oxygen + H2O <=> Phenylacetaldehyde + Ammonia + Hydrogen peroxide (R02613, EC 1.4.3.21, 1.4.3.4). Catalysed by monoamine oxidase: BTO20_15135, BTO20_25055, BTO20_12170; primary-amine oxidase: BTO20_28245, BTO20_08905, BTO20_29515, BTO20_14255.
* L-Phenylalanine => L-Tyrosine. Tetrahydrobiopterin + L-Phenylalanine + Oxygen <=> Dihydrobiopterin + L-Tyrosine + H2O (R01795, EC 1.14.16.1). Catalysed by phenylalanine-4-hydroxylase: BTO20_16865.
* Phenylethyl alcohol <=> Phenylacetaldehyde. Phenylethyl alcohol + NAD+ <=> Phenylacetaldehyde + NADH + H+ (R02611, EC 1.1.1.90). Catalysed by aryl-alcohol dehydrogenase: BTO20_25065.

Name of this pathway: Phenylalanine metabolism - Mycobacterium dioxanotrophicus
KEGG pathway mdx00360
Class: Metabolism > Amino acid metabolism

Modules complete in this genome
* Trans-cinnamate degradation, trans-cinnamate => acetyl-CoA (M00545)
